Glyoxylate cycle in Lihuaxuella thermophila

Class: Carbohydrate metabolism. Proteins placed by automatic annotation (unreviewed entries).

Sub-pathway: (S)-malate from isocitrate
Step 2 of 2: malate synthase (EC 2.3.3.9). Genes: SAMN05444955_11960 (A0A1H8IWD8)
  glyoxylate + acetyl-CoA + H2O = (S)-malate + CoA + H(+) [RHEA:18181]
